Phospholipid metabolism in Prosthecobacter vanneervenii

Class: Lipid metabolism. Proteins placed by automatic annotation (unreviewed entries).

Member: acyl phosphate:glycerol-3-phosphate acyltransferase (EC 2.3.1.275). Genes: plsY (HNQ65_002521, A0A7W7YB36)
  an acyl phosphate + sn-glycerol 3-phosphate = a 1-acyl-sn-glycero-3-phosphate + phosphate [RHEA:34075]
Member: phosphate acyltransferase (EC 2.3.1.274). Genes: plsX (HNQ65_000264, A0A7W8DI99)
  a fatty acyl-[ACP] + phosphate = an acyl phosphate + holo-[ACP] [RHEA:42292]
